# Folate transport and metabolism - Thermoanaerobacter wiegelii
KEGG pathway twi04981
Organism: Thermoanaerobacter wiegelii (Prokaryotes > Bacteria > Clostridia > Thermoanaerobacter)
Genes are placed on KEGG's reference pathway by orthology. The organism may not use every step.
Class: Organismal Systems > Digestive system

[Genes]
- Thewi_2026: glycine hydroxymethyltransferase [K00600; EC 2.1.2.1]
- Thewi_1765: homocysteine S-methyltransferase [K00548; EC 2.1.1.13]
